Organism: Zostera marina
Source: MapMan bin assignment (PLAZA 5.0)

2-isopropylmalate synthase (2):
Zosma03g21940 Zosma02g23460

Isopropylmalate isomerase heterodimer (2):
Zosma01g34840, Zosma06g05380

3-isopropylmalate dehydrogenase (2):
Zosma01g23290, Zosma07g00570

MapMan bin: Amino acid metabolism > biosynthesis > pyruvate family > pyruvate-derived amino acids > leucine
Identifier: 4.1.3.2.5
Parent bin: Amino acid metabolism > biosynthesis > pyruvate family > pyruvate-derived amino acids
Child terms with annotated genes: Amino acid metabolism > biosynthesis > pyruvate family > pyruvate-derived amino acids > leucine > 2-isopropylmalate synthase (2); Amino acid metabolism > biosynthesis > pyruvate family > pyruvate-derived amino acids > leucine > isopropylmalate isomerase heterodimer (2); Amino acid metabolism > biosynthesis > pyruvate family > pyruvate-derived amino acids > leucine > 3-isopropylmalate dehydrogenase (2)
